Organism: Amazona guildingii. Proteins placed by automatic annotation (unreviewed entries).

Member: 4-hydroxybenzoate polyprenyltransferase (EC 2.5.1.39). Genes: Ubiad1 (AMAGUI_R13731, A0A7L0ML84)
  all-trans-decaprenyl diphosphate + 4-hydroxybenzoate = 4-hydroxy-3-(all-trans-decaprenyl)benzoate + diphosphate [RHEA:44564]
  menadiol + (2E,6E,10E)-geranylgeranyl diphosphate = menaquinol-4 + diphosphate [RHEA:74083]
Other members. Genes: Coq8a (AMAGUI_R13568, A0A7L0M3Z5), Coq9 (AMAGUI_R03780, A0A7L0MMX1)

Pathway: ubiquinone biosynthesis (cofactor biosynthesis) in Amazona guildingii.
